L-glutamine biosynthesis I

Organism: Lactuca sativa
Source: LettuceCyc enzyme list, placed on PMN pathways by enzyme name (computationally predicted pathway/genome database)

Reactions in order:
1. ammonium + L-glutamate + ATP => H+ + L-glutamine + ADP + phosphate (EC 6.3.1.2; GLUTAMINESYN-RXN)
   enzyme: glutamine synthetase, encoded by LSAT_1_V5_GN_2_68621, LSAT_1_V5_GN_2_68520, LSAT_1_V5_GN_5_77601, LSAT_1_V5_GN_5_153701, LSAT_1_V5_GN_0_10461, LSAT_1_V5_GN_6_5901, LSAT_1_V5_GN_3_93861, LSAT_1_V5_GN_7_88881, LSAT_1_V5_GN_3_63880, LSAT_1_V5_GN_8_145640

Genes (10): LSAT_1_V5_GN_2_68621, LSAT_1_V5_GN_2_68520, LSAT_1_V5_GN_5_77601, LSAT_1_V5_GN_5_153701, LSAT_1_V5_GN_0_10461, LSAT_1_V5_GN_6_5901, LSAT_1_V5_GN_3_93861, LSAT_1_V5_GN_7_88881, LSAT_1_V5_GN_3_63880, LSAT_1_V5_GN_8_145640

Identifier: GLNSYN-PWY
Synonyms: L-glutamine - L-glutamate pathway
Pathway class: Ammonia Assimilation; L-glutamine Biosynthesis
Part of: ammonia assimilation cycle I
Linked pathways: L-glutamate -> L-glutamate Biosynthesis
Evidence in the reference record: experimental

Summary (from the reference record of this pathway):
In addition to be a building block for protein synthesis, glutamine, along with glutamate, asparagine, and aspartate are used to transport nitrogen through out the plant, and they represent 70% total free amino acids in Arabidopsis. Nitrogen is first assimilated from the soil into glutamine and glutamate via glutamine synthetase and glutamate synthase, and later into aspartate and asparagine via aspartate aminotransferase and asparagine synthetase. Plants have two types of glutamine synthetase isoenzymes: one located in the cytosol (GS1) and the other in the chloroplast (GS2). The Arabidopsis GS1 is encoded by a small family of five genes, whereas GS2 is encoded by a single gene. GS1 is the major form of glutamine synthetase detected in the root. In leaves, both GS1 and GS2 are abundant. GS1 is induced by sucrose. GS2 is induced by light (indeed phytochrome) and sucrose. The sucrose-inductions of GS1 and GS2 are at both mRNA and enzyme activity levels. In contrast, amino acids (aspartate, asparagine, glutamate and glutamine) were shown to have an antagonistic effect on the sucrose-induction of GS1 and GS2. Thus, the metabolic regulation of GS1 and GS2 in plant is controlled by the relative ratio of carbon versus nitrogen[PMID 10482686].
